# RNA processing > RNA modification > tRNA methylation > TRM6-TRM61 tRNA adenosine-methyltransferase complex > component TRM6

Organism: Oryza sativa ssp. indica
Source: MapMan bin assignment (PLAZA 5.0)

Genes assigned to this bin (1):
- OsR498G0407453400.01

Identifier: 16.5.7.1.2
Parent bin: RNA processing > RNA modification > tRNA methylation > TRM6-TRM61 tRNA adenosine-methyltransferase complex
